Cobalamine/B12 biosynthesis in Pseudomonas syringae pv. syringae B728a

Genome GCF_000012245.1 (Gammaproteobacteria); 19 of 24 orthologous groups present.

- CysG, Uroporphyrinogen-III C-methyltransferase (COG0007; EC 2.1.1.107): PSYR_RS10915 (WP_011267433.1, 253 aa), PSYR_RS16415 (WP_003405073.1, 464 aa)
- CobF, Precorrin-2 methylase (COG2243; EC 2.1.1.130): PSYR_RS12680 (WP_011267684.1, 252 aa), PSYR_RS22880 (WP_003399679.1, 243 aa)
- CobJ, Precorrin-3B methylase (COG1010; EC 2.1.1.131): PSYR_RS22875 (WP_011269014.1, 567 aa)
- CobM, Precorrin-4 methylase (COG2875; EC 2.1.1.133;EC 2.1.1.271): PSYR_RS15640 (WP_011268159.1, 249 aa)
- CobK, Precorrin-6x reductase (COG2099; EC 1.3.1.54): PSYR_RS22905 (WP_011269019.1, 246 aa)
- CobL, Precorrin-6B methylase 1 (COG2241; EC 2.1.1.132): PSYR_RS22895 (WP_011269017.1, 400 aa)
- CobL, Precorrin-6B methylase 2 (COG2242; EC 2.1.1.132): PSYR_RS22895 (WP_011269017.1, 400 aa)
- CobH, Precorrin-8X methylmutase CbiC/CobH (COG2082; EC 5.4.99.61): PSYR_RS22885 (WP_011269015.1, 208 aa)
- CobB, Cobyrinic acid a,c-diamide synthase (COG1797; EC 6.3.5.9;EC6.3.5.11): PSYR_RS19015 (WP_011268582.1, 431 aa)
- CobN, Cobalamin biosynthesis protein CobN, Mg-chelatase (COG1429; EC 6.6.1.2): PSYR_RS15615 (WP_011268156.1, 1254 aa)
- BtuR, ATP:corrinoid adenosyltransferase (COG2109; EC 2.5.1.17): PSYR_RS19020 (WP_003393737.1, 203 aa)
- PduO, Cob(II)alamin adenosyltransferase (COG2096; EC 2.5.1.17): PSYR_RS21155 (WP_011268839.1, 192 aa)
- CobQ, Cobyric acid synthase (COG1492; EC 6.3.5.10): PSYR_RS18995 (WP_003404269.1, 486 aa)
- CbiB, Cobalamin biosynthesis protein CobD/CbiB (COG1270; EC 6.3.1.10): PSYR_RS19005 (WP_011268581.1, 302 aa)
- CobU, Adenosyl cobinamide kinase/adenosyl cobinamide phosphate guanylyltransferase (COG2087; EC 2.7.7.62;EC 2.7.1.156): PSYR_RS18990 (WP_003404268.1, 173 aa)
- CobS, Cobalamin synthase CobS (adenosylcobinamide-GDP ribazoletransferase) (COG0368; EC 2.7.8.26): PSYR_RS18975 (WP_003404265.1, 243 aa)
- CbiG, Cobalt-precorrin 5A hydrolase (COG2073; EC 3.7.1.12): PSYR_RS15635 (WP_003400608.1, 149 aa), PSYR_RS22875 (WP_011269014.1, 567 aa)
- CbiD, Cobalt-precorrin-5B methyltransferase (COG1903; EC 2.1.1.195): PSYR_RS22900 (WP_011269018.1, 370 aa)
- CobT, NaMN:DMB phosphoribosyltransferase (COG2038; EC 2.4.2.21): PSYR_RS18985 (WP_011268579.1, 350 aa)
Not found in this genome: CobT2 (COG4547), CobY (COG2266), CbiK (COG4822), SirB (COG2138), CbiZ (COG1865)
